TNF signaling pathway - Phocoena sinus (vaquita)
KEGG pathway psiu04668
Organism: Phocoena sinus (vaquita) (Eukaryotes > Animals > Mammals > Artiodactyla)
Genes are placed on KEGG's reference pathway by orthology. The organism may not use every step.
Class: Environmental Information Processing > Signal transduction

Tumor necrosis factor (TNF), as a critical cytokine, can induce a wide range of intracellular signal pathways including apoptosis and cell survival as well as inflammation and immunity. Activated TNF is assembled to a homotrimer and binds to its receptors (TNFR1, TNFR2) resulting in the trimerization of TNFR1 or TNFR2. TNFR1 is expressed by nearly all cells and is the major receptor for TNF (also called TNF-alpha). In contrast, TNFR2 is expressed in limited cells such as CD4 and CD8 T lymphocytes, endothelial cells, microglia, oligodendrocytes, neuron subtypes, cardiac myocytes, thymocytes and human mesenchymal stem cells. It is the receptor for both TNF and LTA (also called TNF-beta). Upon binding of the ligand, TNFR mediates the association of some adaptor proteins such as TRADD or TRAF2, which in turn initiate recruitment of signal transducers. TNFR1 signaling induces activation of many genes, primarily controlled by two distinct pathways, NF-kappa B pathway and the MAPK cascade, or apoptosis and necroptosis. TNFR2 signaling activates NF-kappa B pathway including PI3K-dependent NF-kappa B pathway and JNK pathway leading to survival.

Interactions and regulation (reference wiring, genes placed by orthology):
TNF activates TNFRSF1A.
TNFRSF1A dissociates from BAG4.
TRAF2/TRAF5 activates MAP3K7, MAP3K14 and BIRC3/BIRC2.
BIRC3/BIRC2 ubiquitinates RIPK1.
RIPK1 activates IKBKG.
MAP3K7 phosphorylates MAP2K4/MAP2K7/116753033 [MAP2K4], MAP2K3/MAP2K6 and IKBKB.
MAP2K3/MAP2K6 phosphorylates MAPK12 group (MAPK12, MAPK11, MAPK13, MAPK14).
MAPK12 group activates CEBPB.
MAPK12 group acts indirectly on RPS6KA5/RPS6KA4.
RPS6KA5/RPS6KA4 activates CREB1 group (CREB1, CREB3L4, CREB3L3, CREB3, CREB3L1, CREB3L2, ATF2, ATF4, CREB5, ATF6B).
MAP2K4/MAP2K7/116753033 [MAP2K4] phosphorylates MAPK8/MAPK9/MAPK10.
MAPK8/MAPK9/MAPK10 acts indirectly on JUN/FOS.
MAPK8/MAPK9/MAPK10 activates ITCH by phosphorylation.
ITCH inhibits CFLAR.
CFLAR inhibits CASP8/CASP10.
CASP8/CASP10 activates CASP7 and CASP3.
IKBKB phosphorylates NFKBIA.
NFKBIA dissociates from RELA/NFKB1.
RELA/NFKB1 induces expression of CFLAR.
MAP3K14 phosphorylates CHUK.
MAP3K5 activates MAP2K4/MAP2K7/116753033 [MAP2K4].
MAP3K8 activates MAP2K4/MAP2K7/116753033 [MAP2K4].
MAP3K8 phosphorylates MAP2K1.
MAP2K1 phosphorylates MAPK1/MAPK3.
MAPK1/MAPK3 acts indirectly on RPS6KA5/RPS6KA4.
ADAM17 binds RHBDF1/RHBDF2.
RHBDF1/RHBDF2 binds FRMD8.
RIPK1 activates FADD by phosphorylation.
FADD activates CASP8/CASP10.
MLKL activates PGAM5.
PGAM5 activates DNM1L by dephosphorylation.
TNF/LTA activates TNFRSF1B.
TNFRSF1B activates TRAF2 and DAB2IP.
TNFRSF1B indirectly activates IRF1.
TRAF2 activates PIK3CD group (PIK3CD, PIK3CB, PIK3CA, PIK3R1, PIK3R2, 116742613 [PIK3R1_2_3]), MAP3K14 and BIRC3/BIRC2.
MAP3K14 phosphorylates IKBKG/IKBKB/CHUK.
IKBKG/IKBKB/CHUK phosphorylates NFKBIA.
PIK3CD group acts indirectly on AKT2/AKT1/AKT3 (phosphorylation).
BIRC3/BIRC2 activates RIPK1.
RIPK1 activates MAP2K3.
MAP2K3 phosphorylates MAPK12 group.
DAB2IP acts indirectly on MAPK8/MAPK9/MAPK10.
MAPK8/MAPK9/MAPK10 phosphorylates JUN.
IRF1 induces expression of IFNB1.

Genes:
TRAF5 (116738804): TNF receptor-associated factor 5 isoform X1 [K09849]
MAPK1 (116738910): mitogen-activated protein kinase 1 [K04371; EC 2.7.11.24]
LIF (116739256): leukemia inhibitory factor isoform X1 [K05419]
CEBPB (116739921): CCAAT/enhancer-binding protein beta [K10048]
RHBDF1 (116739964): inactive rhomboid protein 1 isoform X1 [K27588]
CREB3L4 (116740243): cyclic AMP-responsive element-binding protein 3-like protein 4 isoform X1 [K09048]
JAG1 (116740302): protein jagged-1 isoform X1 [K06052]
MAPK3 (116740620): mitogen-activated protein kinase 3 isoform X1 [K04371; EC 2.7.11.24]
MMP9 (116740660): matrix metalloproteinase-9 [K01403; EC 3.4.24.35]
ITCH (116740798): E3 ubiquitin-protein ligase Itchy homolog isoform X1 [K05632; EC 2.3.2.26]
MAPK8 (116741257): mitogen-activated protein kinase 8 isoform X1 [K04440; EC 2.7.11.24]
CHUK (116741676): inhibitor of nuclear factor kappa-B kinase subunit alpha isoform X1 [K04467; EC 2.7.11.10]
FAS (116741753): tumor necrosis factor receptor superfamily member 6 isoform X1 [K04390]
CASP7 (116742039): caspase-7 isoform X1 [K04397; EC 3.4.22.60]
116742225: vascular cell adhesion molecule 1 [K06527]
116742613: phosphoinositide-3-kinase regulatory subunit alpha/beta/delta [K02649]
CYLD (116743628): ubiquitin carboxyl-terminal hydrolase CYLD isoform X1 [K08601; EC 3.4.19.12]
AKT2 (116743673): RAC-beta serine/threonine-protein kinase [K04456; EC 2.7.11.1]
NOD2 (116743980): nucleotide-binding oligomerization domain-containing protein 2 isoform X1 [K10165]
BCL3 (116744388): B-cell lymphoma 3 protein [K09258]
CX3CL1 (116744478): fractalkine [K05508]
VCAM1 (116744736): vascular cell adhesion protein 1 [K06527]
MLKL (116744759): LOW QUALITY PROTEIN: mixed lineage kinase domain-like protein [K08849; EC 2.7.11.1]
116744937: C-C motif chemokine 2 [K14624]
MAP3K14 (116745052): mitogen-activated protein kinase kinase kinase 14 [K04466; EC 2.7.11.25]
RHBDF2 (116745395): LOW QUALITY PROTEIN: inactive rhomboid protein 2 [K27588]
MAP2K3 (116745655): dual specificity mitogen-activated protein kinase kinase 3 [K04432; EC 2.7.12.2]
MAP2K4 (116745732): dual specificity mitogen-activated protein kinase kinase 4 isoform X1 [K04430; EC 2.7.12.2]
CCL5 (116745948): C-C motif chemokine 5 [K12499]
MAP2K6 (116746300): dual specificity mitogen-activated protein kinase kinase 6 [K04433; EC 2.7.12.2]
SOCS3 (116746400): suppressor of cytokine signaling 3 [K04696]
CASP3 (116746660): caspase-3 [K02187; EC 3.4.22.56]
VEGFC (116746676): vascular endothelial growth factor C [K05449]
BAG4 (116746683): BAG family molecular chaperone regulator 4 isoform X1 [K09558]
IKBKB (116746707): inhibitor of nuclear factor kappa-B kinase subunit beta isoform X1 [K07209; EC 2.7.11.10]
XIAP (116747379): E3 ubiquitin-protein ligase XIAP isoform X1 [K04725; EC 2.3.2.27]
IKBKG (116747398): NF-kappa-B essential modulator isoform X1 [K07210]
MAP2K1 (116747589): LOW QUALITY PROTEIN: dual specificity mitogen-activated protein kinase kinase 1 [K04368; EC 2.7.12.2]
TAB3 (116747683): TGF-beta-activated kinase 1 and MAP3K7-binding protein 3 isoform X1 [K12793]
VEGFD (116747916): vascular endothelial growth factor D [K05449]
RPS6KA5 (116748377): ribosomal protein S6 kinase alpha-5 isoform X1 [K04445; EC 2.7.11.1]
TRAF3 (116748433): TNF receptor-associated factor 3 isoform X1 [K03174]
MAP3K8 (116748892): mitogen-activated protein kinase kinase kinase 8 isoform X1 [K04415; EC 2.7.11.25]
AKT1 (116748950): RAC-alpha serine/threonine-protein kinase isoform X1 [K04456; EC 2.7.11.1]
MMP14 (116748985): matrix metalloproteinase-14 [K07763; EC 3.4.24.80]
FOS (116749519): proto-oncogene c-Fos [K04379]
NFKBIA (116749797): NF-kappa-B inhibitor alpha [K04734]
PIK3R1 (116750604): phosphatidylinositol 3-kinase regulatory subunit alpha isoform X1 [K02649]
MAP2K7 (116750630): dual specificity mitogen-activated protein kinase kinase 7 isoform X1 [K04431; EC 2.7.12.2]
PIK3CD (116751286): phosphatidylinositol 4,5-bisphosphate 3-kinase catalytic subunit delta isoform isoform X1 [K00922; EC 2.7.1.153]
MAPK9 (116751302): mitogen-activated protein kinase 9 isoform X1 [K04440; EC 2.7.11.24]
CSF2 (116751328): granulocyte-macrophage colony-stimulating factor [K05427]
ICAM1 (116751656): intercellular adhesion molecule 1 [K06490]
116751774: interferon gamma inducible protein 47 [K17072]
PIK3R2 (116751944): phosphatidylinositol 3-kinase regulatory subunit beta [K02649]
CREB3L3 (116751955): cyclic AMP-responsive element-binding protein 3-like protein 3 isoform X1 [K09048]
JUNB (116752077): transcription factor jun-B [K09028]
IRF1 (116752290): interferon regulatory factor 1 [K09444]
PIK3CB (116752953): phosphatidylinositol 4,5-bisphosphate 3-kinase catalytic subunit beta isoform isoform X1 [K00922; EC 2.7.1.153]
PIK3CA (116752990): phosphatidylinositol 4,5-bisphosphate 3-kinase catalytic subunit alpha isoform [K00922; EC 2.7.1.153]
116753033: LOW QUALITY PROTEIN: dual specificity mitogen-activated protein kinase kinase 4-like [K04430; EC 2.7.12.2]
116753815: C-X-C motif chemokine 5/6 [K05506]
116753842: C-X-C motif chemokine 1/2/3 [K05505]
NFKB1 (116754222): nuclear factor NF-kappa-B p105 subunit isoform X1 [K02580]
116754232: C-X-C motif chemokine 1/2/3 [K05505]
116754241: C-X-C motif chemokine 1/2/3 [K05505]
CXCL10 (116754435): C-X-C motif chemokine 10 [K12671]
MAPK10 (116754735): mitogen-activated protein kinase 10 isoform X1 [K04440; EC 2.7.11.24]
IL15 (116754772): interleukin-15 isoform X1 [K05433]
CREB3 (116755320): cyclic AMP-responsive element-binding protein 3 [K09048]
TRAF2 (116755387): TNF receptor-associated factor 2 [K03173; EC 2.3.2.27]
TRAF1 (116755406): TNF receptor-associated factor 1 [K03172]
IFNB1 (116755914): interferon beta [K05415]
DAB2IP (116756065): disabled homolog 2-interacting protein isoform X1 [K19901]
CASP10 (116756541): caspase-10 isoform X1 [K04400; EC 3.4.22.63]
TNFRSF1B (116756594): tumor necrosis factor receptor superfamily member 1B [K05141]
ATF2 (116756632): cyclic AMP-dependent transcription factor ATF-2 isoform X1 [K04450]
CREB1 (116756730): cyclic AMP-responsive element-binding protein 1 isoform X1 [K05870]
CSF1 (116756768): macrophage colony-stimulating factor 1 isoform X1 [K05453]
CFLAR (116756986): CASP8 and FADD-like apoptosis regulator isoform X1 [K04724]
CCL20 (116757007): C-C motif chemokine 20 isoform X1 [K14625]
CASP8 (116757029): caspase-8 isoform X1 [K04398; EC 3.4.22.61]
RPS6KA4 (116757345): ribosomal protein S6 kinase alpha-4 isoform X1 [K16510; EC 2.7.11.1]
FADD (116757390): FAS-associated death domain protein [K02373]
BIRC3 (116757989): baculoviral IAP repeat-containing protein 3 isoform X1 [K16060]
BIRC2 (116758079): LOW QUALITY PROTEIN: baculoviral IAP repeat-containing protein 2 [K16060]
RELA (116758150): transcription factor p65 isoform X1 [K04735]
FRMD8 (116758456): FERM domain-containing protein 8 isoform X1 [K23972]
CREB3L1 (116758621): cyclic AMP-responsive element-binding protein 3-like protein 1 isoform X1 [K09048]
116758766: stromelysin-1-like [K01394; EC 3.4.24.17]
CREB3L2 (116759300): cyclic AMP-responsive element-binding protein 3-like protein 2 [K09048]
PTGS2 (116759534): prostaglandin G/H synthase 2 [K11987; EC 1.14.99.1]
CREB5 (116759616): cyclic AMP-responsive element-binding protein 5 isoform X1 [K09047]
AKT3 (116759669): RAC-gamma serine/threonine-protein kinase isoform X1 [K04456; EC 2.7.11.1]
IL6 (116759822): interleukin-6 isoform X1 [K05405]
TAB1 (116760244): TGF-beta-activated kinase 1 and MAP3K7-binding protein 1 isoform X1 [K04403]
TNFRSF1A (116760562): tumor necrosis factor receptor superfamily member 1A [K03158]
MAPK12 (116760605): mitogen-activated protein kinase 12 isoform X1 [K04441; EC 2.7.11.24]
MAPK11 (116760782): mitogen-activated protein kinase 11 isoform X1 [K04441; EC 2.7.11.24]
ATF4 (116761029): cyclic AMP-dependent transcription factor ATF-4 isoform X1 [K04374]
JUN (116761115): transcription factor AP-1 [K04448]
SELE (116761340): E-selectin isoform X1 [K06494]
DNM1L (116761342): dynamin-1-like protein isoform X1 [K17065; EC 3.6.5.5]
TNF (116762489): tumor necrosis factor [K03156]
LTA (116762490): lymphotoxin-alpha [K05468]
EDN1 (116762788): endothelin-1 isoform X1 [K16366]
MAPK13 (116762796): mitogen-activated protein kinase 13 isoform X1 [K04441; EC 2.7.11.24]
MAPK14 (116762798): mitogen-activated protein kinase 14 isoform X1 [K04441; EC 2.7.11.24]
RIPK1 (116762851): receptor-interacting serine/threonine-protein kinase 1 isoform X1 [K02861; EC 2.7.11.1]
ATF6B (116762930): LOW QUALITY PROTEIN: cyclic AMP-dependent transcription factor ATF-6 beta [K09049]
MAP3K7 (116763242): LOW QUALITY PROTEIN: mitogen-activated protein kinase kinase kinase 7 [K04427; EC 2.7.11.25]
MAP3K5 (116763459): mitogen-activated protein kinase kinase kinase 5 isoform X1 [K04426; EC 2.7.11.25]
TAB2 (116763460): TGF-beta-activated kinase 1 and MAP3K7-binding protein 2 [K04404]
TNFAIP3 (116763624): tumor necrosis factor alpha-induced protein 3 [K11859; EC 3.4.19.12]
IL18R1 (116763870): interleukin-18 receptor 1 isoform X1 [K05173]
ADAM17 (116763969): LOW QUALITY PROTEIN: disintegrin and metalloproteinase domain-containing protein 17 [K06059; EC 3.4.24.86]
IL1B (116764546): interleukin-1 beta [K04519]
PGAM5 (116765201): serine/threonine-protein phosphatase PGAM5, mitochondrial [K15637; EC 3.1.3.16]

Related pathways:
MAPK signaling pathway; NF-kappa B signaling pathway; Ubiquitin mediated proteolysis; PI3K-Akt signaling pathway; Apoptosis
